# mTOR signaling pathway - Dermatophagoides farinae (American house dust mite)
KEGG pathway dfr04150
Organism: Dermatophagoides farinae (American house dust mite) (Eukaryotes > Animals > other Arthropods > Chelicerates)
The steps and any description are KEGG's general ones. This genome's genes are matched to them by orthology.
Class: Environmental Information Processing > Signal transduction

The mammalian (mechanistic) target of rapamycin (mTOR) is a highly conserved serine/threonine protein kinase, which exists in two complexes termed mTOR complex 1 (mTORC1) and 2 (mTORC2). mTORC1 contains mTOR, Raptor, PRAS40, Deptor, mLST8, Tel2 and Tti1. mTORC1 is activated by the presence of growth factors, amino acids, energy status, stress and oxygen levels to regulate several biological processes, including lipid metabolism, autophagy, protein synthesis and ribosome biogenesis. On the other hand, mTORC2, which consists of mTOR, mSin1, Rictor, Protor, Deptor, mLST8, Tel2 and Tti1, responds to growth factors and controls cytoskeletal organization, metabolism and survival.

[Interactions and regulation (reference wiring, genes placed by orthology)]
mio group (mio, Nup44A, Wdr24, Wdr59, Sec13) inhibits Iml1/Nprl2/Nprl3.
Iml1/Nprl2/Nprl3 inhibits 124498326 [RRAGA_B]/124492904 [RRAGA_B].
124498326 [RRAGA_B]/124492904 [RRAGA_B] binds RagC-D.
AMP activates AMPKalpha group (AMPKalpha, 124494305 [PRKAA], 124494576 [PRKAA], 124494873 [PRKAA]).
AMPKalpha group activates the complex of Tsc1/gig + TBC1d7 by phosphorylation.
AMPKalpha group inhibits mTor by phosphorylation.
The complex of Tsc1/gig + TBC1d7 inhibits Rheb.
Rheb activates mTor.
mTor binds 124493140 [TELO2], raptor and Tti1.
mTor activates Lpin and 124497029 [RPS6KB] by phosphorylation.
mTor inhibits Atg1 and Thor by phosphorylation.
124493140 [TELO2] binds Tti1.
Thor inhibits 124490765 [EIF4E] group (124490765 [EIF4E], 124491068 [EIF4E], 124496985 [EIF4E], 124497538 [EIF4E], 124491762 [EIF4E], 124492264 [EIF4E], 124493575 [EIF4E]).
124497029 [RPS6KB] activates 124490568 [EIF4B] and RpS6 by phosphorylation.
The complex of 124496052 [STK11]/124496060 [STK11] + 124494706 [STRADA]/124495369 [STRADA] + Mo25/124492037 [CAB39]/124494777 [CAB39] activates AMPKalpha group by phosphorylation.
124495037 [SLC38A9] activates Lamtor2 group (Lamtor2, Lamtor3, Lamtor5, 124491156 [LAMTOR1]).
Lamtor2 group activates the complex of 124498326 [RRAGA_B]/124492904 [RRAGA_B] + RagC-D.
The complex of 124498326 [RRAGA_B]/124492904 [RRAGA_B] + RagC-D activates mTor.
Vha55 group (Vha55, Vha44, Vha26, Vha14-1, Vha13, VhaSFD, 124490497 [ATPeV1A], 124499668 [ATPeV1D], 124495240 [ATPeV1D]) activates Lamtor2 group.
124499712 [WNT1] group (124499712 [WNT1], 124498808 [WNT5], 124499713 [WNT6], 124499096 [WNT7], 124494086 [WNT7], 124496691 [WNT8]) activates the complex of 124490208 [FZD1_7]/124499442 [FZD4]/124499784 [FZD5_8] + arr.
The complex of 124490208 [FZD1_7]/124499442 [FZD4]/124499784 [FZD5_8] + arr activates dsh.
dsh inhibits 124496847 [GSK3B]/124492644 [GSK3B].
124496847 [GSK3B]/124492644 [GSK3B] activates the complex of Tsc1/gig + TBC1d7 by phosphorylation.
124490208 [FZD1_7]/124499442 [FZD4]/124499784 [FZD5_8] binds arr.
IKKbeta inhibits the complex of Tsc1/gig + TBC1d7 by phosphorylation.
Pten inhibits Phosphatidylinositol-3,4,5-trisphosphate by phosphorylation.
Phosphatidylinositol-3,4,5-trisphosphate activates Pdk1.
Pdk1 activates Akt by phosphorylation.
Akt inhibits the complex of Tsc1/gig + TBC1d7 by phosphorylation.
124490982 [INSR]/124497719 [INSR] activates drk.
drk activates 124489795 [SOS].
124489795 [SOS] activates Ras85D.
Ras85D activates 124498924 [BRAF]/124495554 [BRAF].
124498924 [BRAF]/124495554 [BRAF] activates Dsor1 by phosphorylation.
Dsor1 activates rl by phosphorylation.
rl activates 124499869 [RPS6KA] by phosphorylation.
rl inhibits the complex of Tsc1/gig + TBC1d7 by phosphorylation.
124499869 [RPS6KA] inhibits the complex of Tsc1/gig + TBC1d7 by phosphorylation.
Pi3K92E group (Pi3K92E, 124500072 [PIK3CA_B_D], 124490550 [PIK3R1_2_3], 124497231 [PIK3R1_2_3]) activates Phosphatidylinositol-3,4,5-trisphosphate.
Pi3K92E group activates mTor by phosphorylation.
mTor binds rictor.
mTor activates Rho1/124500064 [RHOA] and Pkc53E/124495890 [PRKCA] by phosphorylation.
rictor binds Sin1 and 124493815 [PRR5].

[Genes]
124498526: Y+L amino acid transporter 2-like [K13780]
124492450: large neutral amino acids transporter small subunit 1-like [K13780]
124495037: solute carrier family 38 (sodium-coupled neutral amino acid transporter), member 9 [K14995]
124490497: V-type proton ATPase catalytic subunit A-like [K02145; EC 7.1.2.2]
Vha55 (124491361): V-type proton ATPase subunit Vha55 [K02147]
Vha44 (124500059): V-type proton ATPase subunit Vha44 [K02148]
124499668: V-type H+-transporting ATPase subunit D [K02149]
124495240: V-type H+-transporting ATPase subunit D [K02149]
Vha26 (124493937): V-type proton ATPase subunit Vha26 [K02150]
Vha14-1 (124498435): V-type proton ATPase subunit Vha14-1 [K02151]
Vha13 (124494154): V-type proton ATPase subunit Vha13 [K02152]
VhaSFD (124491830): V-type proton ATPase subunit VhaSFD isoform X2 [K02144]
124491156: ragulator complex protein LAMTOR1 [K20397]
Lamtor2 (124496604): late endosomal/lysosomal adaptor, MAPK and MTOR activator 2 [K20398]
Lamtor3 (124500054): late endosomal/lysosomal adaptor, MAPK and MTOR activator 3 [K04370]
Lamtor5 (124490089): late endosomal/lysosomal adaptor, MAPK and MTOR activator 5 [K16344]
124498326: Ras-related GTP-binding protein A/B [K16185]
124492904: Ras-related GTP-binding protein A/B [K16185]
RagC-D (124495183): ras-related GTP binding C/D [K16186]
mio (124492152): GATOR complex protein MIOS-like [K20407]
Nup44A (124492467): nucleoporin SEH1-like [K14299]
Wdr24 (124500229): GATOR complex protein WDR24-like [K20408]
Wdr59 (124492415): LOW QUALITY PROTEIN: GATOR complex protein WDR59-like [K20409]
Sec13 (124492138): protein SEC13 homolog [K14004]
Iml1 (124492917): LOW QUALITY PROTEIN: GATOR complex protein Iml1-like [K20404]
Nprl2 (124495631): GATOR complex protein NPRL2-like [K20405]
Nprl3 (124500547): GATOR complex protein NPRL3-like [K20406]
raptor (124493940): regulatory associated protein of MTOR complex 1 [K07204]
mTor (124498599): serine/threonine-protein kinase Tor [K07203; EC 2.7.11.1]
124493140: telomere length regulation protein TEL2 homolog isoform X1 [K11137]
Tti1 (124494033): telo2 interacting protein 1 [K20403]
Lpin (124495619): LOW QUALITY PROTEIN: phosphatidate phosphatase LPIN3-like [K15728; EC 3.1.3.4]
Atg1 (124499780): serine/threonine-protein kinase unc-51-like [K08269; EC 2.7.11.1]
Thor (124496964): eukaryotic translation initiation factor 4E-binding protein 3-like [K07205]
124490765: uncharacterized protein LOC124490765 [K03259]
124491068: eukaryotic translation initiation factor 4E-1A-like [K03259]
124496985: eukaryotic translation initiation factor 4E-like [K03259]
124497538: eukaryotic translation initiation factor 4E1-like [K03259]
124491762: eukaryotic translation initiation factor 4E-like isoform X1 [K03259]
124492264: eukaryotic translation initiation factor 4E type 2-like [K03259]
124493575: LOW QUALITY PROTEIN: eukaryotic translation initiation factor 4E-like [K03259]
124497029: ribosomal protein S6 kinase beta-2-like [K04688; EC 2.7.11.1]
124490568: filaggrin-like [K03258]
RpS6 (124493555): 40S ribosomal protein S6-like [K02991]
124494706: STE20-related kinase adapter protein alpha-like [K08271]
124495369: STE20-related kinase adapter protein alpha-like [K08271]
124496052: serine/threonine-protein kinase STK11-like [K07298; EC 2.7.11.1]
124496060: serine/threonine-protein kinase stk11-like [K07298; EC 2.7.11.1]
Mo25 (124498002): protein Mo25-like [K08272]
124492037: uncharacterized protein LOC124492037 isoform X1 [K08272]
124494777: uncharacterized protein LOC124494777 [K08272]
AMPKalpha (124495999): 5'-AMP-activated protein kinase catalytic subunit alpha-2-like [K07198; EC 2.7.11.31]
124494305: LOW QUALITY PROTEIN: CBL-interacting protein kinase 28-like [K07198; EC 2.7.11.31]
124494576: serine/threonine-protein kinase atg1-like [K07198; EC 2.7.11.31]
124494873: serine/threonine-protein kinase HRK1-like [K07198; EC 2.7.11.31]
Tsc1 (124492232): uncharacterized protein LOC124492232 [K07206]
gig (124490107): LOW QUALITY PROTEIN: tuberin-like [K07207]
TBC1d7 (124495857): TBC1 domain family member 7-like [K20396]
Rheb (124494174): GTP-binding protein Rheb-like [K07208]
124499712: protein Wnt-1-like [K03209]
124498808: protein Wnt-5b-like [K00444]
124499713: protein Wnt-1-like [K00445]
124499096: protein Wnt-7b-like [K00572]
124494086: protein Wnt-4-like isoform X1 [K00572]
124496691: LOW QUALITY PROTEIN: protein Wnt-8a-like [K00714]
124490208: frizzled-7-B-like [K02432]
124499442: uncharacterized protein LOC124499442 [K02354]
124499784: LOW QUALITY PROTEIN: frizzled-5-like [K02375]
arr (124491512): low-density lipoprotein receptor-related protein 5-like [K03068]
dsh (124496716): segment polarity protein dishevelled homolog DVL-3-like isoform X1 [K02353]
124496847: glycogen synthase kinase-3-like [K03083; EC 2.7.11.26]
124492644: glycogen synthase kinase-3-like [K03083; EC 2.7.11.26]
IKKbeta (124499075): inhibitor of nuclear factor kappa-B kinase subunit alpha-like [K07209; EC 2.7.11.10]
124490982: uncharacterized protein LOC124490982 [K04527; EC 2.7.10.1]
124497719: LOW QUALITY PROTEIN: insulin receptor-like [K04527; EC 2.7.10.1]
drk (124496719): growth factor receptor-bound protein 2-like [K04364]
124489795: son of sevenless homolog 1-like [K03099]
Ras85D (124490454): GTPase HRas [K07827]
124498924: serine/threonine-protein kinase A-Raf-like [K04365; EC 2.7.11.1]
124495554: M-phase inducer phosphatase-like [K04365; EC 2.7.11.1]
Dsor1 (124494243): dual specificity mitogen-activated protein kinase kinase 1-like [K04368; EC 2.7.12.2]
rl (124497899): mitogen-activated protein kinase 1-like [K04371; EC 2.7.11.24]
124499869: ribosomal protein S6 kinase 2 beta-like [K04373; EC 2.7.11.1]
124490550: ras guanine nucleotide exchange factor B-like [K02649]
124497231: phosphatidylinositol 3-kinase regulatory subunit alpha-like [K02649]
124500072: phosphatidylinositol 4,5-bisphosphate 3-kinase catalytic subunit alpha isoform-like [K00922; EC 2.7.1.153]
Pi3K92E (124495310): phosphatidylinositol 4,5-bisphosphate 3-kinase catalytic subunit beta isoform-like [K00922; EC 2.7.1.153]
Pten (124496801): uncharacterized protein LOC124496801 [K01110; EC 3.1.3.16, 3.1.3.48, 3.1.3.67]
Pdk1 (124496663): 3-phosphoinositide-dependent protein kinase 1-like [K06276; EC 2.7.11.1]
Akt (124495108): RAC-gamma serine/threonine-protein kinase-like [K04456; EC 2.7.11.1]
Sin1 (124493206): target of rapamycin complex 2 subunit MAPKAP1-like [K20410]
rictor (124489877): LOW QUALITY PROTEIN: rapamycin-insensitive companion of mTOR-like [K08267]
124493815: proline-rich protein 5-like [K20411]
Rho1 (124491432): ras-like GTP-binding protein RHO [K04513]
124500064: rho-related protein racM-like [K04513]
124495890: LOW QUALITY PROTEIN: calcium-dependent protein kinase C-like [K02677; EC 2.7.11.13]
Pkc53E (124500567): protein kinase C, brain isozyme-like [K02677; EC 2.7.11.13]

[Compounds on the reference map, across all species]
AMP; L-Arginine; L-Leucine; Phosphatidylinositol-3,4,5-trisphosphate

[Related pathways]
Glycerolipid metabolism; Autophagy - animal
